Organism: Xylaria flabelliformis. Proteins placed by automatic annotation (unreviewed entries).

Sub-pathway: D-ribose 5-phosphate from D-ribulose 5-phosphate (non-oxidative stage)
Step 1 of 1: ribose-5-phosphate isomerase (EC 5.3.1.6). Genes: FHL15_001562 (A0A553IC83)
  aldehydo-D-ribose 5-phosphate = D-ribulose 5-phosphate [RHEA:14657]

Sub-pathway: D-glyceraldehyde 3-phosphate and beta-D-fructose 6-phosphate from D-ribose 5-phosphate and D-xylulose 5-phosphate (non-oxidative stage)
Step 2 of 3: transaldolase (EC 2.2.1.2). Genes: FHL15_009381 (A0A553HPA8)
  D-sedoheptulose 7-phosphate + D-glyceraldehyde 3-phosphate = D-erythrose 4-phosphate + beta-D-fructose 6-phosphate [RHEA:17053]

Sub-pathway: D-ribulose 5-phosphate from D-glucose 6-phosphate (oxidative stage)
Step 1 of 3: glucose-6-phosphate dehydrogenase (NADP(+)) (EC 1.1.1.49); glucose-6-phosphate dehydrogenase [NAD(P)(+)] (EC 1.1.1.363). Genes: FHL15_001510 (A0A553IC22)
  D-glucose 6-phosphate + NADP(+) = 6-phospho-D-glucono-1,5-lactone + NADPH + H(+) [RHEA:15841]
Step 2 of 3: 6-phosphogluconolactonase (EC 3.1.1.31). Genes: FHL15_010370 (A0A553HL73)
  6-phospho-D-glucono-1,5-lactone + H2O = 6-phospho-D-gluconate + H(+) [RHEA:12556]
Step 3 of 3: phosphogluconate dehydrogenase (NADP(+)-dependent, decarboxylating) (EC 1.1.1.44). Genes: FHL15_003711 (A0A553I5A8), FHL15_000031 (A0A553IER3)
  6-phospho-D-gluconate + NADP(+) = D-ribulose 5-phosphate + CO2 + NADPH [RHEA:10116]

Sub-pathway: D-xylulose 5-phosphate from D-ribulose 5-phosphate (non-oxidative stage)
Step 1 of 1: ribulose-phosphate 3-epimerase (EC 5.1.3.1). Genes: FHL15_001120 (A0A553ICJ0)
  D-ribulose 5-phosphate = D-xylulose 5-phosphate [RHEA:13677]

Pathway: pentose phosphate pathway (carbohydrate degradation) in Xylaria flabelliformis.
